One subsystem of AGORA2 Escherichia coli 536A, a genome-scale metabolic model of Escherichia coli 536A, version 2.01: 14 reactions and 14 genes.

1. 3,4-Dihydroxy-2-butanone-4-phosphate synthase, EC 4.1.99.12
   D-ribulose 5-phosphate(2-) → 3,4-dihydroxy-2-butanone 4-phosphate + Formate + H+  (cytosol)
   Genes: 562.374.4616_6.peg
   MetaNetX MNXR26412

2. riboflavin synthase, EC 2.5.1.9
   4-(1-D-Ribitylamino)-5-aminouracil + 3,4-dihydroxy-2-butanone 4-phosphate → 6,7-Dimethyl-8-(1-D-ribityl)lumazine + 2 H2O + phosphate  (cytosol)
   Genes: 562.374.5581_8.peg
   MetaNetX MNXR82301

3. riboflavin synthase, EC 2.5.1.9
   2 6,7-Dimethyl-8-(1-D-ribityl)lumazine → 4-(1-D-Ribitylamino)-5-aminouracil + Riboflavin  (cytosol)
   Genes: 562.374.4364_10.peg
   MetaNetX MNXR84099

4. Riboflavin Kinase, EC 2.7.1.26
   ATP + Riboflavin → ADP + FMN + H+  (cytosol)
   Genes: 562.374.2872_19_17.peg
   KEGG R00549; MetaNetX MNXR103429

5. FMN Adenylyltransferase, EC 2.7.7.2
   ATP + FMN + H+ → FAD + Diphosphate  (cytosol)
   Genes: 562.374.2872_19_17.peg
   Rhea 17240; KEGG R00161; MetaNetX MNXR95501

6. FMN reductase, EC 1.5.1.29
   FMN + H+ + NADH → Reduced FMN + NAD+  (cytosol)
   Genes: Escherichia_coli_536A__.RAST.CDS.1533
   MetaNetX MNXR69003

7. diaminohydroxyphosphoribosylaminopryrimidine deaminase (25drapp), EC 3.5.4.26
   2,5-Diamino-6-(ribosylamino)-4-(3H)-pyrimidinone 5-phosphate + H2O + H+ → 5-Amino-6-(5-phosphoribosylamino)uracil + Ammonium  (cytosol)
   Genes: 562.374.5582_2_5.peg

8. 5-amino-6-(5-phosphoribosylamino)uracil reductase, EC 1.1.1.193
   5-Amino-6-(5-phosphoribosylamino)uracil + H+ + NADPH → 5-Amino-6-(5-phosphoribitylamino)uracil + NADP+  (cytosol)
   Genes: 562.374.5582_2_5.peg
   MetaNetX MNXR745

9. pyrimidine phosphatase, EC 3.1.3.-
   5-Amino-6-(5-phosphoribitylamino)uracil + H2O → 4-(1-D-Ribitylamino)-5-aminouracil + phosphate  (cytosol)
   MetaNetX MNXR4352

10. Ferroxidase, EC 1.16.3.1
   4 Fe2+ + 4 H+ + O2 → 4 Fe3+ + 2 H2O  (cytosol)
   Genes: Escherichia_coli_536A__.RAST.CDS.1876
   MetaNetX MNXR2250

11. GTP cyclohydrolase II, EC 3.5.4.25
   GTP + 3 H2O → 2,5-Diamino-6-hydroxy-4-(5-phosphoribosylamino)-pyrimidine + Formate + 2 H+ + Diphosphate  (cytosol)
   Genes: 562.374.6112.peg
   MetaNetX MNXR2835

12. diaminohydroxyphosphoribosylaminopyrimidine deaminase, EC 3.5.4.26
   2,5-Diamino-6-hydroxy-4-(5-phosphoribosylamino)-pyrimidine + H2O + H+ → 5-Amino-6-(5-phosphoribosylamino)uracil + Ammonium  (cytosol)
   Genes: Escherichia_coli_536A__.RAST.CDS.2935 and Escherichia_coli_536A__.RAST.CDS.2935
   MetaNetX MNXR82287

13. GTP diphosphokinase, EC 2.7.6.5
   ATP + GTP → AMP + Guanosine 3-diphosphate 5-triphosphate + H+  (cytosol)
   Genes: Escherichia_coli_536A__.RAST.CDS.2806 or Escherichia_coli_536A__.RAST.CDS.5047
   MetaNetX MNXR69192

14. 5-Nucleotidase (dTMP), EC 3.1.3.35, 3.1.3.5, 3.1.3.89
   H2O + NMN → phosphate + N-Ribosylnicotinamide  (cytosol)
   Genes: (Escherichia_coli_536A__.RAST.CDS.108 or Escherichia_coli_536A__.RAST.CDS.3005) or Escherichia_coli_536A__.RAST.CDS.1589
   MetaNetX MNXR15016

Subsystem: Vitamin B2 metabolism